EMBL GEMs Defluviimonas indica DSM 24802: Transport, Outer Membrane
Organism: Defluviimonas indica DSM 24802
13 reactions and 5 genes.
The model file names no subsystems; reactions are grouped by the subsystem or pathway that their identifiers have in BiGG, VMH, KEGG or MetaCyc, so a group may be only a fragment of its pathway.

1. 4-Hydroxybenzoate transport (extracellular) (4HBZtex)
   4-Hydroxybenzoate [extracellular space] <=> 4-Hydroxybenzoate [periplasm]
   Genes: WP_035842552.1 or WP_081824866.1

2. Arsenate transporter (extracellular to periplasm) (ASO4tex)
   Arsenate [extracellular space] <=> Arsenate [periplasm]
   Genes: WP_035842552.1 or WP_081824866.1

3. Butanol transport via diffusion (extracellular to periplasm) (BTOHtex)
   Butanol [extracellular space] <=> Butanol [periplasm]
   Genes: WP_035842552.1 or WP_081824866.1

4. Fe-enterobactin transport via ton system (extracellular) (FEENTERtonex)
   Fe-enterobactin [extracellular space] + H+ [periplasm] => H+ [cytosol] + Fe-enterobactin [periplasm]

5. Guanine transport via diffusion (extracellular to periplasm) (GUAtex)
   Guanine [extracellular space] <=> Guanine [periplasm]
   Genes: WP_035842552.1 or WP_081824866.1

6. 4-hydroxyphenylacetate transport via diffusion (extracellular to periplasm) (HPAtex)
   4-Hydroxyphenylacetate [extracellular space] <=> 4-Hydroxyphenylacetate [periplasm]

7. KDO(2)-lipid IV A transport via vector (periplasm to extracellular) (K2L4Atex)
   KDO(2)-lipid IV(A) [periplasm] => KDO(2)-lipid IV(A) [extracellular space]

8. Oxalate:Formate antiporter (extracellular to periplasm) (OXFOtex)
   Oxalate [extracellular space] <=> Oxalate [periplasm]
   Genes: WP_035842552.1 or WP_081824866.1

9. Salmochelin S4 Fe III transport via ton system extracellular (SALCHS4FEtonex)
   H+ [periplasm] + Salmochelin-S4-Fe-III [extracellular space] => H+ [cytosol] + Salmochelin-S4-Fe-III [periplasm]

10. Novobiocin transport via diffusion (extracellular to periplasm) (NOVBCNtex)
   Novobiocin [extracellular space] <=> Novobiocin [periplasm]
   Genes: none (spontaneous)

11. Novobiocin transport via TolC system (NOVBCNtpp)
   H+ [periplasm] + Novobiocin [periplasm] => H+ [cytosol] + Novobiocin [extracellular space]
   Genes: WP_035840987.1 and WP_035841925.1 and WP_092163964.1

12. Rifampin transport via diffusion (extracellular to periplasm) (RFAMPtex)
   Rifampin [extracellular space] <=> Rifampin [periplasm]
   Genes: none (spontaneous)

13. Rifampin transport via TolC system (RFAMPtpp)
   H+ [periplasm] + Rifampin [periplasm] => H+ [cytosol] + Rifampin [extracellular space]
   Genes: WP_035840987.1 and WP_035841925.1 and WP_092163964.1

Genes: WP_035842552.1, WP_081824866.1, WP_035840987.1, WP_035841925.1, WP_092163964.1